Pyruvate oxidation in Pseudoroseomonas cervicalis PL22-11A

Genome GCF_027920465.1 (Alphaproteobacteria); 6 of 10 orthologous groups present.

- AcoB, Pyruvate/2-oxoglutarate/acetoin dehydrogenase complex, dehydrogenase (E1) component, beta subunit (COG0022; EC 1.2.4.1): PFY06_RS09170 (WP_271134976.1, 470 aa), PFY06_RS20820 (WP_271138626.1, 340 aa)
- AceF, Pyruvate/2-oxoglutarate dehydrogenase complex, dihydrolipoamide acyltransferase (E2) component (COG0508; EC 2.3.1.12): PFY06_RS05245 (WP_271137350.1, 412 aa), PFY06_RS09165 (WP_271134975.1, 440 aa), PFY06_RS09170 (WP_271134976.1, 470 aa), PFY06_RS20825 (WP_271138627.1, 439 aa)
- PorG, Pyruvate:ferredoxin oxidoreductase or related 2-oxoacid:ferredoxin oxidoreductase, gamma subunit (COG1014; EC 1.2.7.1): PFY06_RS06770 (WP_271137995.1, 1160 aa)
- AcoA, TPP-dependent pyruvate or acetoin dehydrogenase subunit alpha (COG1071; EC 1.2.4.1): PFY06_RS09175 (WP_271138009.1, 315 aa), PFY06_RS20815 (WP_271138625.1, 351 aa)
- PorD, Pyruvate:ferredoxin oxidoreductase or related 2-oxoacid:ferredoxin oxidoreductase, delta subunit (COG1144; EC 1.2.7.1): PFY06_RS02045 (WP_271136790.1, 666 aa)
- AceE, Pyruvate dehydrogenase complex, dehydrogenase (E1) component (COG2609; EC 1.2.4.1): PFY06_RS12645 (WP_271135588.1, 797 aa)
Not found in this genome: PorA (COG0674), PorB (COG1013), PflD (COG1882), PDC1 (COG3961)
